Protein modification > glycosylation > N-linked glycosylation
Fragaria vesca, MapMan bin assignment (PLAZA 5.0)

Identifier: 18.1.1
Parent bin: Protein modification > glycosylation
Child terms with annotated genes: Protein modification > glycosylation > N-linked glycosylation > dolichol-phosphate biosynthesis (5); Protein modification > glycosylation > N-linked glycosylation > DPMS dolichol-phosphate-mannose synthase complex (2); Protein modification > glycosylation > N-linked glycosylation > dolichol-phosphate-glucose synthase (ALG5) (1); Protein modification > glycosylation > N-linked glycosylation > dolichol-phosphate-linked oligosaccharide precursor assembly (17); Protein modification > glycosylation > N-linked glycosylation > oligosaccharyl transferase (OST) complex (8); Protein modification > glycosylation > N-linked glycosylation > complex N-glycan maturation (13); Protein modification > glycosylation > N-linked glycosylation > paucimannosidic N-glycan formation (2)

Protein modification > glycosylation > N-linked glycosylation > dolichol-phosphate biosynthesis (5):
- FvH4_1g24650
- FvH4_2g08440
- FvH4_2g10631
- FvH4_2g10640
- FvH4_3g38480

Protein modification > glycosylation > N-linked glycosylation > DPMS dolichol-phosphate-mannose synthase complex (2):
- FvH4_2g18550
- FvH4_5g10320

Protein modification > glycosylation > N-linked glycosylation > dolichol-phosphate-glucose synthase (ALG5) (1):
- FvH4_7g22450

Protein modification > glycosylation > N-linked glycosylation > dolichol-phosphate-linked oligosaccharide precursor assembly (17):
- FvH4_3g06150
- FvH4_6g24760
- FvH4_7g09360
- FvH4_7g24680
- FvH4_3g18450
- FvH4_7g08900
- FvH4_5g30090
- FvH4_3g41750
- FvH4_2g25370
- FvH4_3g18220
- FvH4_1g27600
- FvH4_6g05471
- FvH4_5g27531
- FvH4_4g17080
- FvH4_3g16570
- FvH4_6g13910
- FvH4_6g10990

Protein modification > glycosylation > N-linked glycosylation > oligosaccharyl transferase (OST) complex (8):
FvH4_1g05850 FvH4_5g18380 FvH4_5g25900 FvH4_2g21250 FvH4_2g08200 FvH4_3g02600 FvH4_7g19320 FvH4_2g00930

Protein modification > glycosylation > N-linked glycosylation > complex N-glycan maturation (13):
FvH4_4g07060, FvH4_3g45911, FvH4_1g25070, FvH4_4g31270, FvH4_6g40640, FvH4_2g16770, FvH4_3g12320, FvH4_6g37151, FvH4_2g05930, FvH4_6g49910, FvH4_5g31230, FvH4_4g23960, FvH4_3g23790

Protein modification > glycosylation > N-linked glycosylation > paucimannosidic N-glycan formation (2):
- FvH4_5g39620
- FvH4_7g21240
